N(7)-methylguanine-tRNA biosynthesis in Streptomyces resistomycificus

Class: tRNA modification. Proteins placed by automatic annotation (unreviewed entries).

Member: tRNA (guanine(46)-N(7))-methyltransferase (EC 2.1.1.33). Genes: trmB (ADK37_05820, A0A0L8LWF6)
  guanosine(46) in tRNA + S-adenosyl-L-methionine = N(7)-methylguanosine(46) in tRNA + S-adenosyl-L-homocysteine [RHEA:42708]
